Organism: Candidatus Odyssella acanthamoebae. Proteins placed by automatic annotation (unreviewed entries).

Member: glucosamine-1-phosphate N-acetyltransferase (EC 2.3.1.157); UDP-N-acetylglucosamine diphosphorylase (EC 2.7.7.23). Genes: glmU (ID47_11710, A0A077AZ12)
  alpha-D-glucosamine 1-phosphate + acetyl-CoA = N-acetyl-alpha-D-glucosamine 1-phosphate + CoA + H(+) [RHEA:13725]
  N-acetyl-alpha-D-glucosamine 1-phosphate + UTP + H(+) = UDP-N-acetyl-alpha-D-glucosamine + diphosphate [RHEA:13509]
Member: UDP-3-O-(3-hydroxymyristoyl)glucosamine N-acyltransferase (EC 2.3.1.191). Genes: lpxD (ID47_02195, A0A077AUT9)
  a UDP-3-O-[(3R)-3-hydroxyacyl]-alpha-D-glucosamine + a (3R)-hydroxyacyl-[ACP] = a UDP-2-N,3-O-bis[(3R)-3-hydroxyacyl]-alpha-D-glucosamine + holo-[ACP] + H(+) [RHEA:53836]

Pathway: LPS lipid A biosynthesis (bacterial outer membrane biogenesis) in Candidatus Odyssella acanthamoebae.
